Transport in Mitsuaria chitosanitabida NBRC 102408
Subsystem of EMBL GEMs Mitsuaria chitosanitabida NBRC 102408, a genome-scale metabolic model of Mitsuaria chitosanitabida NBRC 102408. It holds 69 reactions and 64 genes.
The model file names no subsystems; reactions are grouped by the subsystem or pathway that their identifiers have in BiGG, VMH, KEGG or MetaCyc, so a group may be only a fragment of its pathway.

1. 2 Phosphoglycolate transport inout via proton symport
   H+ [extracellular space] + 2-Phosphoglycolate [extracellular space] ⇌ 2-Phosphoglycolate [cytosol] + H+ [cytosol]

2. 3  AMP transport inout via proton symport
   3'-AMP [extracellular space] + H+ [extracellular space] ⇌ H+ [cytosol] + 3'-AMP [cytosol]

3. 3  CMP transport in via proton symport
   3'-cmp [extracellular space] + H+ [extracellular space] ⇌ H+ [cytosol] + 3'-cmp [cytosol]

4. Guanosine 3  phsophate transport inout via proton symport
   3'-GMP [extracellular space] + H+ [extracellular space] ⇌ H+ [cytosol] + 3'-GMP [cytosol]

5. 3  UMP transport in via proton symport
   3'-UMP [extracellular space] + H+ [extracellular space] ⇌ H+ [cytosol] + 3'-UMP [cytosol]

6. Acetoin transport via ABC system
   ATP [cytosol] + H2O [cytosol] + R Acetoin [extracellular space] → ADP [cytosol] + H+ [cytosol] + Phosphate [cytosol] + R Acetoin [cytosol]

7. Adenosine transport in via proton symport
   Adenosine [extracellular space] + H+ [extracellular space] → Adenosine [cytosol] + H+ [cytosol]
   Genes: WP_067068657.1

8. Agmatine/putrescine antiporter (periplasm)
   Putrescine [cytosol] + Agmatine [periplasm] ⇌ Agmatine [cytosol] + Putrescine [periplasm]
   Genes: WP_067063738.1

9. L-alanine transport via ABC system
   ATP [cytosol] + H2O [cytosol] + L-Alanine [extracellular space] → ADP [cytosol] + L-Alanine [cytosol] + H+ [cytosol] + Phosphate [cytosol]
   Genes: WP_067063489.1 and WP_067063772.1 and WP_067063779.1 and WP_067064857.1 and WP_067069383.1

10. L-arabinose transport via ABC system, EC 3.6.3.17
   ATP [cytosol] + H2O [cytosol] + L-Arabinose [extracellular space] → ADP [cytosol] + L-Arabinose [cytosol] + H+ [cytosol] + Phosphate [cytosol]
   Genes: WP_084453259.1 or (WP_067060834.1 and WP_067061254.1 and WP_067061264.1)

11. Butanesulfonate transport via ABC system
   ATP [cytosol] + H2O [cytosol] + Butanesulfonate [extracellular space] → ADP [cytosol] + H+ [cytosol] + Phosphate [cytosol] + Butanesulfonate [cytosol]

12. Calcium transport inout via proton antiporter
   Calcium [cytosol] + H+ [extracellular space] ⇌ H+ [cytosol] + Calcium [extracellular space]
   Genes: WP_067069922.1

13. Cadminum transport out via antiport
   Cadmium [cytosol] + H+ [extracellular space] + Potassium [extracellular space] → H+ [cytosol] + Potassium [cytosol] + Cadmium [extracellular space]

14. Citrate transport in via Ni complex
   Citrate [extracellular space] + H+ [extracellular space] + Nickel [extracellular space] → Citrate [cytosol] + H+ [cytosol] + Nickel [cytosol]

15. Cobalt (Co+2) transport via diffusion (extracellular to cytoplasm)
   Co2+ [cytosol] ⇌ Co2+ [extracellular space]
   Genes: WP_067060880.1 or WP_067069225.1

16. L-carnitine transport via ABC system
   ATP [cytosol] + H2O [cytosol] + L-Carnitine [extracellular space] → ADP [cytosol] + L-Carnitine [cytosol] + H+ [cytosol] + Phosphate [cytosol]

17. Chromate transport out via proton antiport
   H+ [extracellular space] + Chromate [cytosol] → H+ [cytosol] + Chromate [extracellular space]
   Genes: WP_067062791.1

18. Cytosine transport in via proton symport
   Cytosine [extracellular space] + H+ [extracellular space] → Cytosine [cytosol] + H+ [cytosol]
   Genes: WP_067068657.1

19. Copper export via ATPase, EC 3.6.3.4
   ATP [cytosol] + Cu2+ [cytosol] + H2O [cytosol] → ADP [cytosol] + H+ [cytosol] + Phosphate [cytosol] + Cu2+ [extracellular space]
   Genes: WP_084453313.1

20. Diacetyl transport out via proton antiport
   H+ [extracellular space] + Diacetyl [cytosol] → H+ [cytosol] + Diacetyl [extracellular space]

21. Dodecanoate transport via proton symport
   Dodecanoate (n-C12:0) [periplasm] + H+ [periplasm] → Dodecanoate (n-C12:0) [cytosol] + H+ [cytosol]
   Genes: WP_067068702.1

22. Ethanesulfonate transport via ABC system
   ATP [cytosol] + H2O [cytosol] + Ethanesulfonate [extracellular space] → ADP [cytosol] + H+ [cytosol] + Phosphate [cytosol] + Ethanesulfonate [cytosol]

23. Iron (II) transport via ABC system
   ATP [cytosol] + H2O [cytosol] + Fe2+ [extracellular space] → ADP [cytosol] + Fe2+ [cytosol] + H+ [cytosol] + Phosphate [cytosol]
   Genes: WP_067061581.1 or WP_067065690.1

24. Iron (III) transport via ABC system, EC 3.6.3.30
   ATP [cytosol] + H2O [cytosol] + Fe3+ [extracellular space] → ADP [cytosol] + Fe3+ [cytosol] + H+ [cytosol] + Phosphate [cytosol]
   Genes: WP_067061581.1

25. Folate transport via proton simport
   H+ [extracellular space] + Folate [extracellular space] ⇌ H+ [cytosol] + Folate [cytosol]

26. D-fructose transport via PEP:Pyr PTS
   Phosphoenolpyruvate [cytosol] + D-Fructose [extracellular space] → D-Fructose 1-phosphate [cytosol] + Pyruvate [cytosol]
   Genes: WP_067069460.1 or (WP_067069139.1 and WP_067069179.1 and WP_067069460.1)

27. Fumarate reversible transport via symport
   Fumarate [extracellular space] + H+ [extracellular space] ⇌ Fumarate [cytosol] + H+ [cytosol]
   Genes: WP_067063610.1

28. Galactarate transport in via proton symport
   H+ [extracellular space] + D Galactarate [extracellular space] → H+ [cytosol] + D Galactarate [cytosol]
   Genes: WP_067067746.1

29. D-galacturonate transport via proton symport, reversible
   D-Galacturonate [extracellular space] + H+ [extracellular space] ⇌ D-Galacturonate [cytosol] + H+ [cytosol]
   Genes: WP_067061267.1 or WP_067065986.1

30. D-glucuronate transport via proton symport, reversible
   D-Glucuronate [extracellular space] + H+ [extracellular space] ⇌ D-Glucuronate [cytosol] + H+ [cytosol]
   Genes: WP_067061267.1 or WP_067065986.1

31. L-glutamate transport via ABC system, EC 3.6.3.21
   ATP [cytosol] + H2O [cytosol] + L-Glutamate [extracellular space] → ADP [cytosol] + L-Glutamate [cytosol] + H+ [cytosol] + Phosphate [cytosol]
   Genes: WP_067066173.1 and WP_084452258.1

32. Glycine betaine transport via proton symport, reversible
   Glycine betaine [extracellular space] + H+ [extracellular space] ⇌ Glycine betaine [cytosol] + H+ [cytosol]

33. Sn-Glycerol 3-phosphate transport via ABC system, EC 3.6.3.20
   ATP [cytosol] + H2O [cytosol] + Glycerol 3-phosphate [extracellular space] → ADP [cytosol] + Glycerol 3-phosphate [cytosol] + H+ [cytosol] + Phosphate [cytosol]
   Genes: WP_067068518.1 and WP_067068520.1 and WP_067068523.1 and WP_067068526.1

34. Glycogen transport in
   Glycogen [extracellular space] → Glycogen [cytosol]

35. Hexadecanoate transport via proton symport
   H+ [periplasm] + Hexadecanoate (n-C16:0) [periplasm] → H+ [cytosol] + Hexadecanoate (n-C16:0) [cytosol]
   Genes: WP_067067076.1

36. Hexanesulfonate transport via ABC system
   ATP [cytosol] + H2O [cytosol] + Hexanesulfonate [extracellular space] → ADP [cytosol] + H+ [cytosol] + Phosphate [cytosol] + Hexanesulfonate [cytosol]

37. L histidine reversible transport via proton symport
   H+ [extracellular space] + L-Histidine [extracellular space] ⇌ H+ [cytosol] + L-Histidine [cytosol]
   Genes: WP_067063738.1

38. L-isoleucine transport via ABC system
   ATP [cytosol] + H2O [cytosol] + L-Isoleucine [extracellular space] → ADP [cytosol] + H+ [cytosol] + L-Isoleucine [cytosol] + Phosphate [cytosol]
   Genes: WP_067063489.1 and WP_067063772.1 and WP_067063779.1 and WP_067064857.1 and WP_067069383.1

39. Inosine transport in via proton symport
   H+ [extracellular space] + Inosine [extracellular space] → H+ [cytosol] + Inosine [cytosol]
   Genes: WP_067068657.1

40. Inositol transport in via proton symport
   H+ [extracellular space] + Myo-Inositol [extracellular space] ⇌ H+ [cytosol] + Myo-Inositol [cytosol]

41. Isethionate transport via ABC system
   ATP [cytosol] + H2O [cytosol] + Isethionate [extracellular space] → ADP [cytosol] + H+ [cytosol] + Phosphate [cytosol] + Isethionate [cytosol]

42. Potassium ABC transporter, EC 3.6.3.12
   ATP [cytosol] + H2O [cytosol] + Potassium [extracellular space] → ADP [cytosol] + H+ [cytosol] + Potassium [cytosol] + Phosphate [cytosol]
   Genes: WP_067064142.1 and WP_067064143.1 and WP_084452108.1

43. Lactose transport via ABC system (import)
   ATP [cytosol] + H2O [cytosol] + Lactose [extracellular space] → ADP [cytosol] + H+ [cytosol] + Lactose [cytosol] + Phosphate [cytosol]
   Genes: WP_067061848.1 and WP_067061850.1 and WP_084451649.1

44. L-leucine transport via ABC system
   ATP [cytosol] + H2O [cytosol] + L-Leucine [extracellular space] → ADP [cytosol] + H+ [cytosol] + L-Leucine [cytosol] + Phosphate [cytosol]
   Genes: (WP_067063489.1 and WP_067063772.1 and WP_067063779.1 and WP_067064857.1 and WP_067069383.1) or (WP_067063772.1 and WP_067063779.1 and WP_067064398.1 and WP_067064857.1 and WP_067069383.1)

45. L lysine transport out via proton antiport reversible
   L-Lysine [cytosol] + H+ [extracellular space] → H+ [cytosol] + L-Lysine [extracellular space]
   Genes: WP_067063086.1

46. L malate reversible transport via proton symport
   H+ [extracellular space] + L-Malate [extracellular space] ⇌ H+ [cytosol] + L-Malate [cytosol]
   Genes: WP_067063610.1

47. L-methionine transport via ABC system
   ATP [cytosol] + H2O [cytosol] + L-Methionine [extracellular space] → ADP [cytosol] + H+ [cytosol] + L-Methionine [cytosol] + Phosphate [cytosol]
   Genes: (WP_067060973.1 and WP_067069347.1 and WP_067069350.1) or (WP_067069347.1 and WP_067069350.1 and WP_067069641.1)

48. Magnesium transport in/out via permease (no H+)
   Magnesium [extracellular space] → Magnesium [cytosol]
   Genes: WP_067060880.1 or WP_067065638.1 or WP_067069225.1

49. Manganese transport in via proton symport
   H+ [extracellular space] + Mn2+ [extracellular space] → H+ [cytosol] + Mn2+ [cytosol]
   Genes: WP_067062650.1 or WP_084451714.1

50. Molybdate transport via ABC system, EC 3.6.3.29
   ATP [cytosol] + H2O [cytosol] + Molybdate [extracellular space] → ADP [cytosol] + H+ [cytosol] + Molybdate [cytosol] + Phosphate [cytosol]
   Genes: WP_067066034.1 and WP_067066184.1 and WP_067066185.1 and WP_084452701.1

51. Sodium proton antiporter (H:NA is 2)
   Sodium [cytosol] + 2 H+ [extracellular space] → 2 H+ [cytosol] + Sodium [extracellular space]
   Genes: WP_067062867.1

52. Octadecanoate transport via proton symport
   H+ [periplasm] + Octadecanoate (n-C18:0) [periplasm] → H+ [cytosol] + Octadecanoate (n-C18:0) [cytosol]
   Genes: WP_067065578.1

53. Octadecenoate transport via proton symport
   H+ [periplasm] + Octadecenoate (n-C18:1) [periplasm] → H+ [cytosol] + Octadecenoate (n-C18:1) [cytosol]
   Genes: WP_067065578.1

54. L phenylalanine reversible transport via proton symport
   H+ [extracellular space] + L-Phenylalanine [extracellular space] ⇌ H+ [cytosol] + L-Phenylalanine [cytosol]
   Genes: WP_067063738.1

55. Phosphate transport via ABC system, EC 3.6.3.27
   ATP [cytosol] + H2O [cytosol] + Phosphate [extracellular space] → ADP [cytosol] + H+ [cytosol] + 2 Phosphate [cytosol]
   Genes: WP_067064269.1 and WP_067064273.1 and WP_067064275.1 and WP_084452151.1

56. SKMt2
   H+ [extracellular space] + Shikimate [extracellular space] ⇌ H+ [cytosol] + Shikimate [cytosol]
   Genes: WP_067066740.1

57. Sulfate transport in via proton symport
   H+ [extracellular space] + Sulfate [extracellular space] → H+ [cytosol] + Sulfate [cytosol]
   Genes: WP_067065923.1 or WP_067067231.1

58. Sulfur diffusion
   Sulfur [extracellular space] ⇌ Sulfur [cytosol]
   Genes: none (spontaneous)

59. Sulfoacetate transport via ABC system
   ATP [cytosol] + H2O [cytosol] + Sulfoacetate [extracellular space] → ADP [cytosol] + H+ [cytosol] + Phosphate [cytosol] + Sulfoacetate [cytosol]

60. Sulfate transport via ABC system, EC 3.6.3.25
   ATP [cytosol] + H2O [cytosol] + Sulfate [extracellular space] → ADP [cytosol] + H+ [cytosol] + Phosphate [cytosol] + Sulfate [cytosol]
   Genes: WP_067065923.1 or (WP_067066034.1 and WP_067066184.1 and WP_067066185.1 and WP_084452701.1)

61. L tryptophan reversible transport via proton symport
   H+ [extracellular space] + L-Tryptophan [extracellular space] ⇌ H+ [cytosol] + L-Tryptophan [cytosol]
   Genes: WP_067063738.1

62. Thiosulfate transport via ABC system, EC 3.6.3.25
   ATP [cytosol] + H2O [cytosol] + Thiosulfate [extracellular space] → ADP [cytosol] + H+ [cytosol] + Phosphate [cytosol] + Thiosulfate [cytosol]
   Genes: WP_067065923.1 or (WP_067066034.1 and WP_067066184.1 and WP_067066185.1 and WP_084452701.1)

63. Tetradecanoate transport via proton symport
   H+ [periplasm] + Tetradecanoate (n-C14:0) [periplasm] → H+ [cytosol] + Tetradecanoate (n-C14:0) [cytosol]
   Genes: WP_067068702.1

64. L tyrosine reversible transport via proton symport
   H+ [extracellular space] + L-Tyrosine [extracellular space] ⇌ H+ [cytosol] + L-Tyrosine [cytosol]
   Genes: WP_067063738.1

65. Uracil transport in via proton symport
   H+ [extracellular space] + Uracil [extracellular space] → H+ [cytosol] + Uracil [cytosol]
   Genes: WP_067065895.1

66. L-valine transport via ABC system
   ATP [cytosol] + H2O [cytosol] + L-Valine [extracellular space] → ADP [cytosol] + H+ [cytosol] + Phosphate [cytosol] + L-Valine [cytosol]
   Genes: WP_067063489.1 and WP_067063772.1 and WP_067063779.1 and WP_067064857.1 and WP_067069383.1

67. Nitrate transport in via proton symport
   H+ [extracellular space] + Nitrate [extracellular space] → H+ [cytosol] + Nitrate [cytosol]
   Genes: WP_084453306.1

68. Nitrate transport in via proton symport
   Nitrate [cytosol] + H+ [extracellular space] → H+ [cytosol] + Nitrate [extracellular space]

69. Nitrate transport in via nitrite antiport
   Nitrite [cytosol] + Nitrate [extracellular space] → Nitrate [cytosol] + Nitrite [extracellular space]
   Genes: WP_084453068.1